Regulon: Sobic.009G024400 targets (part 1 of 3)
Species: Sorghum bicolor
Database: PlantRegMap
Method: promoter scan with the factor's binding motif, no further support

Genes with the motif in their promoter (4726):
Sobic.010G230200, Sobic.009G140300, Sobic.004G134300, Sobic.002G070500, Sobic.001G282500, Sobic.003G314200, Sobic.001G340600, Sobic.003G020100, Sobic.008G144800, Sobic.006G048500, Sobic.008G081100, Sobic.010G092600, Sobic.007G090463, Sobic.002G155301, Sobic.006G147450, Sobic.007G051800, Sobic.003G234300, Sobic.001G532000, Sobic.004G151300, Sobic.008G110500, Sobic.001G201966, Sobic.004G173200, Sobic.006G187800, Sobic.002G194300, Sobic.008G118500,
Sobic.005G021800, Sobic.001G275800, Sobic.001G120500, Sobic.002G154100, Sobic.002G358800, Sobic.008G028200, Sobic.006G218600, Sobic.001G166600, Sobic.006G256200, Sobic.003G111600, Sobic.010G232200, Sobic.001G252000, Sobic.003G428700, Sobic.008G144300, Sobic.003G402000, Sobic.008G011200, Sobic.003G359200, Sobic.004G167400, Sobic.002G176700, Sobic.004G167900, Sobic.002G276600, Sobic.001G170500, Sobic.009G151700, Sobic.001G464600, Sobic.006G192266,
Sobic.004G111100, Sobic.009G054800, Sobic.009G238300, Sobic.004G351500, Sobic.007G147200, Sobic.006G102550, Sobic.002G002400, Sobic.003G192701, Sobic.001G092100, Sobic.001G434600, Sobic.004G106200, Sobic.009G239500, Sobic.001G066900, Sobic.001G286900, Sobic.001G448300, Sobic.002G181900, Sobic.001G037200, Sobic.010G240700, Sobic.006G146500, Sobic.002G143300, Sobic.002G293200, Sobic.010G042400, Sobic.009G124000, Sobic.007G116300, Sobic.006G234100,
Sobic.002G331900, Sobic.005G032300, Sobic.007G212000, Sobic.002G197650, Sobic.005G060300, Sobic.007G125900, Sobic.007G046400, Sobic.007G012900, Sobic.006G114600, Sobic.004G018400, Sobic.006G230200, Sobic.010G198200, Sobic.003G092100, Sobic.009G066200, Sobic.003G217100, Sobic.002G311601, Sobic.009G258500, Sobic.003G044900, Sobic.004G354100, Sobic.002G269100, Sobic.004G333800, Sobic.009G223300, Sobic.005G186400, Sobic.004G316100, Sobic.007G070200,
Sobic.003G124700, Sobic.001G246400, Sobic.001G366000, Sobic.002G139400, Sobic.009G246400, Sobic.004G297400, Sobic.002G282400, Sobic.002G198900, Sobic.001G539400, Sobic.010G170900, Sobic.010G100100, Sobic.001G141900, Sobic.007G163001, Sobic.008G193400, Sobic.003G176000, Sobic.004G248900, Sobic.006G217300, Sobic.008G015300, Sobic.004G346400, Sobic.006G269101, Sobic.001G102500, Sobic.004G295000, Sobic.004G105800, Sobic.003G444500, Sobic.008G055300,
Sobic.005G091200, Sobic.001G435000, Sobic.005G167800, Sobic.001G543700, Sobic.003G027300, Sobic.008G023500, Sobic.002G132600, Sobic.003G140450, Sobic.010G177100, Sobic.009G045600, Sobic.002G357950, Sobic.001G456300, Sobic.004G224800, Sobic.003G430950, Sobic.005G168200, Sobic.004G347500, Sobic.010G246900, Sobic.003G189600, Sobic.009G147000, Sobic.004G083250, Sobic.001G348600, Sobic.003G170032, Sobic.003G011200, Sobic.004G350200, Sobic.006G123400,
Sobic.002G386000, Sobic.001G137500, Sobic.001G223700, Sobic.001G238400, Sobic.001G076400, Sobic.002G092050, Sobic.010G169300, Sobic.003G161600, Sobic.005G156201, Sobic.001G230000, Sobic.005G172200, Sobic.003G445100, Sobic.009G055966, Sobic.006G278300, Sobic.001G439100, Sobic.010G106900, Sobic.003G305100, Sobic.005G058900, Sobic.003G328000, Sobic.008G033700, Sobic.004G351866, Sobic.004G061900, Sobic.005G021950, Sobic.010G261900, Sobic.010G243100,
Sobic.001G447400, Sobic.010G198800, Sobic.009G119300, Sobic.002G323900, Sobic.005G128400, Sobic.010G269700, Sobic.002G300600, Sobic.003G198550, Sobic.005G089900, Sobic.010G116500, Sobic.010G036901, Sobic.008G062500, Sobic.003G054900, Sobic.002G251200, Sobic.004G059000, Sobic.002G064650, Sobic.010G110332, Sobic.002G384150, Sobic.004G020600, Sobic.001G360300, Sobic.007G124200, Sobic.004G330000, Sobic.001G020350, Sobic.001G520500, Sobic.005G220000,
Sobic.005G110481, Sobic.004G221900, Sobic.005G049800, Sobic.002G150766, Sobic.002G219333, Sobic.004G144500, Sobic.007G146500, Sobic.010G064700, Sobic.003G008800, Sobic.010G255000, Sobic.004G154900, Sobic.005G038600, Sobic.006G024000, Sobic.002G128200, Sobic.004G331600, Sobic.003G320100, Sobic.004G356700, Sobic.001G078600, Sobic.002G243300, Sobic.002G031800, Sobic.010G205100, Sobic.002G257100, Sobic.005G157300, Sobic.005G083280, Sobic.005G023700,
Sobic.005G113300, Sobic.007G077300, Sobic.001G071400, Sobic.001G179300, Sobic.001G481900, Sobic.005G016900, Sobic.002G367400, Sobic.006G139300, Sobic.002G133300, Sobic.010G219800, Sobic.004G123100, Sobic.002G024200, Sobic.007G171500, Sobic.001G386000, Sobic.007G043050, Sobic.008G015000, Sobic.002G420600, Sobic.006G205400, Sobic.009G001900, Sobic.002G010400, Sobic.001G248500, Sobic.001G348200, Sobic.009G047200, Sobic.002G039700, Sobic.001G290000,
Sobic.001G245300, Sobic.010G087600, Sobic.002G038866, Sobic.008G160500, Sobic.006G257500, Sobic.010G175900, Sobic.002G236200, Sobic.006G132400, Sobic.001G009200, Sobic.008G003700, Sobic.010G055400, Sobic.010G077600, Sobic.001G171600, Sobic.002G225000, Sobic.007G035000, Sobic.008G115200, Sobic.006G038951, Sobic.005G104600, Sobic.009G181200, Sobic.002G113400, Sobic.005G094900, Sobic.010G147100, Sobic.001G173300, Sobic.009G131400, Sobic.001G288900,
Sobic.001G047000, Sobic.001G117100, Sobic.004G338100, Sobic.004G327000, Sobic.002G093300, Sobic.008G061701, Sobic.001G032000, Sobic.006G135500, Sobic.008G083650, Sobic.005G017801, Sobic.005G230400, Sobic.005G138900, Sobic.002G371000, Sobic.002G239450, Sobic.002G051300, Sobic.002G424900, Sobic.009G084500, Sobic.007G224700, Sobic.001G532400, Sobic.009G157600, Sobic.007G051000, Sobic.004G134700, Sobic.005G195100, Sobic.003G200400, Sobic.003G174200,
Sobic.001G535400, Sobic.005G048800, Sobic.004G055500, Sobic.004G144100, Sobic.004G234300, Sobic.004G194200, Sobic.006G262800, Sobic.002G065000, Sobic.010G224700, Sobic.002G368700, Sobic.001G128800, Sobic.008G076200, Sobic.004G329500, Sobic.008G026200, Sobic.009G133500, Sobic.007G076600, Sobic.001G085600, Sobic.009G250900, Sobic.001G148200, Sobic.001G453900, Sobic.002G426800, Sobic.002G214200, Sobic.003G436200, Sobic.009G078700, Sobic.003G348000,
Sobic.003G176100, Sobic.003G143700, Sobic.004G335100, Sobic.007G017500, Sobic.009G163400, Sobic.006G129700, Sobic.001G322500, Sobic.006G194000, Sobic.001G104700, Sobic.008G127250, Sobic.007G103666, Sobic.006G147700, Sobic.010G171400, Sobic.003G286000, Sobic.008G106500, Sobic.009G083600, Sobic.001G158500, Sobic.003G193900, Sobic.003G089000, Sobic.002G342400, Sobic.002G390400, Sobic.010G195301, Sobic.002G352501, Sobic.004G119700, Sobic.002G051200,
Sobic.001G098500, Sobic.001G245100, Sobic.009G128101, Sobic.007G157550, Sobic.002G291600, Sobic.009G029700, Sobic.007G101200, Sobic.001G002900, Sobic.005G148900, Sobic.008G188100, Sobic.004G136200, Sobic.002G280900, Sobic.007G184400, Sobic.008G182700, Sobic.001G249900, Sobic.007G069700, Sobic.001G056900, Sobic.004G328200, Sobic.002G264600, Sobic.001G240600, Sobic.002G171101, Sobic.010G021800, Sobic.001G152700, Sobic.010G154000, Sobic.007G119700,
Sobic.001G243901, Sobic.003G111800, Sobic.003G000500, Sobic.005G097700, Sobic.003G359000, Sobic.004G178000, Sobic.004G121700, Sobic.008G031300, Sobic.005G207300, Sobic.004G131100, Sobic.004G019700, Sobic.006G270500, Sobic.001G309666, Sobic.002G179500, Sobic.003G378201, Sobic.005G188100, Sobic.009G127000, Sobic.008G180800, Sobic.003G189333, Sobic.002G044000, Sobic.004G176600, Sobic.003G205200, Sobic.001G233800, Sobic.010G184000, Sobic.002G076600,
Sobic.007G067000, Sobic.004G108001, Sobic.010G018900, Sobic.010G234000, Sobic.006G215000, Sobic.002G402700, Sobic.010G157600, Sobic.004G115600, Sobic.005G000100, Sobic.010G009400, Sobic.006G073150, Sobic.009G169050, Sobic.010G163600, Sobic.001G294300, Sobic.005G063700, Sobic.007G043000, Sobic.002G295300, Sobic.005G114700, Sobic.009G150800, Sobic.001G440900, Sobic.004G073300, Sobic.007G216201, Sobic.001G100900, Sobic.005G190200, Sobic.001G013500,
Sobic.002G171500, Sobic.001G176600, Sobic.004G020200, Sobic.010G215201, Sobic.001G393900, Sobic.004G187701, Sobic.004G168900, Sobic.010G245800, Sobic.001G360000, Sobic.002G343000, Sobic.003G110000, Sobic.010G045300, Sobic.007G032800, Sobic.010G268400, Sobic.007G043500, Sobic.010G001700, Sobic.002G242600, Sobic.003G161700, Sobic.004G020700, Sobic.002G098800, Sobic.010G271300, Sobic.001G517000, Sobic.004G065600, Sobic.003G025600, Sobic.004G058050,
Sobic.010G114300, Sobic.004G350900, Sobic.010G122400, Sobic.008G156000, Sobic.007G057300, Sobic.007G041200, Sobic.002G093000, Sobic.010G124300, Sobic.001G261533, Sobic.005G135533, Sobic.006G012200, Sobic.002G247900, Sobic.001G420300, Sobic.010G240100, Sobic.009G014100, Sobic.003G312200, Sobic.002G120300, Sobic.004G298100, Sobic.003G144000, Sobic.007G158200, Sobic.003G069100, Sobic.008G173300, Sobic.009G259600, Sobic.006G130300, Sobic.003G081400,
Sobic.008G144401, Sobic.004G012600, Sobic.006G060900, Sobic.005G149100, Sobic.009G222500, Sobic.001G287301, Sobic.002G232800, Sobic.001G180900, Sobic.002G392600, Sobic.006G262200, Sobic.001G183200, Sobic.007G126000, Sobic.003G074000, Sobic.002G047700, Sobic.010G237800, Sobic.006G119700, Sobic.003G374000, Sobic.002G077500, Sobic.010G194600, Sobic.K002400, Sobic.003G079300, Sobic.001G331800, Sobic.010G081900, Sobic.001G542400, Sobic.003G102900,
Sobic.004G217800, Sobic.008G053300, Sobic.004G153400, Sobic.002G289200, Sobic.003G211700, Sobic.004G071300, Sobic.003G179950, Sobic.005G135300, Sobic.003G445500, Sobic.006G080000, Sobic.002G190200, Sobic.009G023200, Sobic.001G327900, Sobic.002G153800, Sobic.003G389700, Sobic.001G174400, Sobic.006G220200, Sobic.003G107700, Sobic.010G118300, Sobic.004G098500, Sobic.004G278700, Sobic.008G018300, Sobic.005G066700, Sobic.010G160800, Sobic.004G179800,
Sobic.002G190700, Sobic.010G194300, Sobic.001G376266, Sobic.003G394100, Sobic.006G018751, Sobic.007G065400, Sobic.010G067500, Sobic.007G005500, Sobic.003G171200, Sobic.002G305200, Sobic.006G153200, Sobic.004G208301, Sobic.001G355600, Sobic.004G357000, Sobic.009G256500, Sobic.001G054700, Sobic.003G050200, Sobic.002G189600, Sobic.004G000400, Sobic.003G006800, Sobic.008G018900, Sobic.002G069300, Sobic.002G196700, Sobic.003G255800, Sobic.003G444100,
Sobic.010G128350, Sobic.009G019800, Sobic.005G060900, Sobic.005G139150, Sobic.002G049200, Sobic.007G144000, Sobic.001G191100, Sobic.005G139075, Sobic.009G014900, Sobic.003G128575, Sobic.008G054500, Sobic.004G192200, Sobic.001G038450, Sobic.004G039600, Sobic.009G000400, Sobic.003G083500, Sobic.004G122500, Sobic.006G248600, Sobic.002G395000, Sobic.008G150000, Sobic.001G247101, Sobic.003G079775, Sobic.003G442100, Sobic.004G022950, Sobic.007G189600,
Sobic.005G120700, Sobic.001G339600, Sobic.007G060900, Sobic.003G216232, Sobic.002G235700, Sobic.004G085600, Sobic.003G018400, Sobic.010G230400, Sobic.007G146100, Sobic.005G194800, Sobic.004G050300, Sobic.005G073300, Sobic.007G039001, Sobic.004G032400, Sobic.002G184700, Sobic.010G279100, Sobic.002G358000, Sobic.002G096101, Sobic.003G002501, Sobic.004G076600, Sobic.007G165000, Sobic.009G182700, Sobic.005G133900, Sobic.007G035300, Sobic.006G064200,
Sobic.002G419350, Sobic.001G090600, Sobic.007G088800, Sobic.002G281200, Sobic.004G198800, Sobic.004G082600, Sobic.001G149000, Sobic.004G154800, Sobic.001G284450, Sobic.003G076800, Sobic.010G187500, Sobic.002G250200, Sobic.002G010000, Sobic.004G271500, Sobic.007G062800, Sobic.009G141500, Sobic.009G250600, Sobic.009G189800, Sobic.008G122700, Sobic.010G088700, Sobic.009G213000, Sobic.002G333001, Sobic.005G206100, Sobic.002G113500, Sobic.004G001500,
Sobic.002G041200, Sobic.001G243400, Sobic.001G092300, Sobic.002G426900, Sobic.007G137100, Sobic.007G005400, Sobic.006G262100, Sobic.004G190900, Sobic.002G421300, Sobic.005G077466, Sobic.001G542450, Sobic.006G280000, Sobic.008G102000, Sobic.007G019100, Sobic.007G180600, Sobic.009G152100, Sobic.008G174400, Sobic.008G026600, Sobic.008G039401, Sobic.001G350100, Sobic.002G104050, Sobic.003G006300, Sobic.002G401600, Sobic.009G211600, Sobic.007G203000,
Sobic.002G161900, Sobic.001G280200, Sobic.008G006200, Sobic.001G279400, Sobic.007G102900, Sobic.007G044300, Sobic.006G056700, Sobic.010G039200, Sobic.003G235700, Sobic.008G057400, Sobic.001G016350, Sobic.003G423600, Sobic.007G004500, Sobic.003G025500, Sobic.002G172500, Sobic.007G104600, Sobic.005G153000, Sobic.002G284100, Sobic.004G086800, Sobic.007G100500, Sobic.005G005500, Sobic.004G119600, Sobic.004G068300, Sobic.005G142900, Sobic.006G124500,
Sobic.004G235851, Sobic.001G096700, Sobic.004G290800, Sobic.002G350000, Sobic.005G210500, Sobic.010G192900, Sobic.005G042700, Sobic.010G048300, Sobic.005G164400, Sobic.001G485901, Sobic.002G426100, Sobic.006G279100, Sobic.010G229600, Sobic.010G215100, Sobic.005G149500, Sobic.005G000900, Sobic.001G072600, Sobic.002G297800, Sobic.009G103800, Sobic.010G078300, Sobic.003G045000, Sobic.006G281900, Sobic.004G044700, Sobic.004G159400, Sobic.007G226400,
Sobic.002G205900, Sobic.008G106600, Sobic.004G156600, Sobic.006G107600, Sobic.005G046400, Sobic.004G305766, Sobic.001G008800, Sobic.009G123900, Sobic.007G032500, Sobic.007G037800, Sobic.004G303100, Sobic.002G073200, Sobic.001G384000, Sobic.001G078000, Sobic.010G264500, Sobic.003G434800, Sobic.010G201266, Sobic.002G416000, Sobic.005G216866, Sobic.001G064200, Sobic.004G201300, Sobic.001G189800, Sobic.007G097900, Sobic.001G087000, Sobic.010G246600,
Sobic.003G163100, Sobic.004G056900, Sobic.002G395801, Sobic.009G014400, Sobic.004G137400, Sobic.001G316300, Sobic.001G080700, Sobic.002G046100, Sobic.003G147800, Sobic.007G189100, Sobic.008G192600, Sobic.003G443800, Sobic.010G267500, Sobic.007G103200, Sobic.001G177000, Sobic.008G052450, Sobic.009G053101, Sobic.005G088600, Sobic.002G150866, Sobic.007G155100, Sobic.005G227050, Sobic.009G237800, Sobic.004G157100, Sobic.008G019300, Sobic.001G242300,
Sobic.002G405600, Sobic.001G371300, Sobic.010G112000, Sobic.004G071401, Sobic.005G010600, Sobic.005G034400, Sobic.009G156000, Sobic.008G176900, Sobic.003G081100, Sobic.008G103900, Sobic.003G021200, Sobic.004G359300, Sobic.006G083500, Sobic.005G213000, Sobic.008G165000, Sobic.001G113200, Sobic.003G092200, Sobic.002G257900, Sobic.002G333300, Sobic.003G079200, Sobic.004G096900, Sobic.010G092000, Sobic.001G386900, Sobic.003G276200, Sobic.002G218900,
Sobic.003G084800, Sobic.004G033700, Sobic.002G289601, Sobic.010G270100, Sobic.003G165700, Sobic.004G060300, Sobic.003G368901, Sobic.003G090100, Sobic.002G347000, Sobic.006G031701, Sobic.002G023900, Sobic.010G199600, Sobic.001G121500, Sobic.007G015800, Sobic.003G220600, Sobic.001G323101, Sobic.001G269501, Sobic.002G048800, Sobic.003G309050, Sobic.006G119400, Sobic.003G041500, Sobic.001G327000, Sobic.006G260200, Sobic.007G161700, Sobic.002G239200,
Sobic.003G068000, Sobic.002G362400, Sobic.008G189300, Sobic.003G254900, Sobic.007G011200, Sobic.006G053200, Sobic.006G144800, Sobic.002G101100, Sobic.006G231700, Sobic.008G164300, Sobic.001G392600, Sobic.006G270900, Sobic.009G232900, Sobic.005G078000, Sobic.001G508466, Sobic.001G197800, Sobic.001G331200, Sobic.007G072166, Sobic.001G062750, Sobic.002G256700, Sobic.009G139900, Sobic.002G148851, Sobic.001G024000, Sobic.001G511200, Sobic.007G180800,
Sobic.008G045300, Sobic.003G217900, Sobic.010G225100, Sobic.004G345400, Sobic.001G391500, Sobic.009G194700, Sobic.010G201600, Sobic.010G159100, Sobic.009G232800, Sobic.006G077800, Sobic.002G360301, Sobic.002G307500, Sobic.003G104350, Sobic.004G233500, Sobic.010G022100, Sobic.003G279300, Sobic.009G216200, Sobic.002G048200, Sobic.003G270300, Sobic.003G078800, Sobic.009G138700, Sobic.004G274800, Sobic.001G247000, Sobic.004G095800, Sobic.003G189100,
Sobic.006G279200, Sobic.002G231300, Sobic.006G040900, Sobic.005G201000, Sobic.010G071300, Sobic.006G085601, Sobic.010G118550, Sobic.004G252800, Sobic.008G186300, Sobic.007G116600, Sobic.004G098100, Sobic.005G139300, Sobic.004G182900, Sobic.005G067300, Sobic.004G003501, Sobic.008G159300, Sobic.002G427800, Sobic.002G338500, Sobic.002G144850, Sobic.009G029600, Sobic.008G058400, Sobic.002G258100, Sobic.004G150901, Sobic.004G062300, Sobic.001G398150,
Sobic.001G072550, Sobic.009G114300, Sobic.001G038300, Sobic.001G466500, Sobic.001G003300, Sobic.004G110700, Sobic.005G169700, Sobic.004G320900, Sobic.004G198900, Sobic.006G101300, Sobic.003G001000, Sobic.002G028100, Sobic.004G089300, Sobic.002G117100, Sobic.009G213400, Sobic.008G033350, Sobic.006G031866, Sobic.001G476100, Sobic.003G373700, Sobic.002G398400, Sobic.007G026700, Sobic.010G062000, Sobic.010G046400, Sobic.005G085200, Sobic.007G047900,
Sobic.004G182500, Sobic.006G277200, Sobic.002G324100, Sobic.001G456650, Sobic.010G021700, Sobic.008G029800, Sobic.004G207900, Sobic.003G136800, Sobic.002G281700, Sobic.006G005000, Sobic.001G342200, Sobic.010G018400, Sobic.008G050600, Sobic.003G324500, Sobic.010G195400, Sobic.004G237400, Sobic.001G155500, Sobic.003G259901, Sobic.005G186200, Sobic.001G381250, Sobic.005G010900, Sobic.003G104100, Sobic.009G231400, Sobic.008G090300, Sobic.010G048200,
Sobic.001G343832, Sobic.006G143500, Sobic.002G388600, Sobic.006G008400, Sobic.002G058500, Sobic.002G423300, Sobic.006G034300, Sobic.008G032100, Sobic.001G513650, Sobic.003G238500, Sobic.003G360400, Sobic.007G126500, Sobic.004G351200, Sobic.003G387000, Sobic.003G441200, Sobic.008G113500, Sobic.008G134600, Sobic.002G382300, Sobic.009G232200, Sobic.008G055800, Sobic.001G360200, Sobic.003G233800, Sobic.004G201700, Sobic.010G264700, Sobic.003G216800,
Sobic.003G169800, Sobic.003G121800, Sobic.007G006350, Sobic.010G031100, Sobic.006G245100, Sobic.003G184600, Sobic.002G211600, Sobic.004G321900, Sobic.010G136400, Sobic.002G219600, Sobic.003G361000, Sobic.004G091100, Sobic.001G098100, Sobic.007G210200, Sobic.003G037800, Sobic.001G168700, Sobic.001G437100, Sobic.002G020200, Sobic.002G234000, Sobic.007G042150, Sobic.008G034500, Sobic.009G250300, Sobic.001G351700, Sobic.006G260500, Sobic.010G166100,
Sobic.002G343500, Sobic.002G044200, Sobic.001G434800, Sobic.004G241700, Sobic.002G175050, Sobic.004G327300, Sobic.008G043900, Sobic.006G259000, Sobic.004G099400, Sobic.009G230400, Sobic.010G167400, Sobic.008G147101, Sobic.002G385601, Sobic.002G365400, Sobic.003G250220, Sobic.003G388500, Sobic.005G203800, Sobic.K023400, Sobic.004G356900, Sobic.004G158300, Sobic.K008400, Sobic.002G027500, Sobic.010G165100, Sobic.003G336550, Sobic.007G004800,
Sobic.001G181200, Sobic.007G121600, Sobic.008G002000, Sobic.008G009200, Sobic.009G256200, Sobic.010G232400, Sobic.007G187600, Sobic.003G010400, Sobic.003G398900, Sobic.003G220100, Sobic.005G181000, Sobic.010G116650, Sobic.010G099200, Sobic.002G223200, Sobic.003G043000, Sobic.008G084200, Sobic.008G028100, Sobic.001G220066, Sobic.002G309100, Sobic.006G222400, Sobic.008G133300, Sobic.005G114201, Sobic.001G159100, Sobic.004G293800, Sobic.010G186500,
Sobic.004G356400, Sobic.001G409850, Sobic.007G184100, Sobic.001G371900, Sobic.007G161100, Sobic.004G279300, Sobic.002G181000, Sobic.008G078200, Sobic.005G184900, Sobic.007G090448, Sobic.009G031300, Sobic.006G234300, Sobic.007G114100, Sobic.010G208750, Sobic.008G028533, Sobic.004G010151, Sobic.004G152100, Sobic.002G136100, Sobic.001G501000, Sobic.005G128550, Sobic.002G064200, Sobic.008G176600, Sobic.001G120900, Sobic.001G022300, Sobic.007G007200,
Sobic.005G125000, Sobic.006G116300, Sobic.001G411900, Sobic.008G053500, Sobic.002G247000, Sobic.001G384800, Sobic.007G186900, Sobic.009G243000, Sobic.004G171700, Sobic.007G103300, Sobic.001G431200, Sobic.004G239200, Sobic.002G278600, Sobic.010G160500, Sobic.004G226800, Sobic.005G166500, Sobic.002G064750, Sobic.007G066050, Sobic.008G127100, Sobic.009G112000, Sobic.010G183900, Sobic.001G303825, Sobic.007G119900, Sobic.010G073500, Sobic.006G213400,
Sobic.006G044301, Sobic.004G174700, Sobic.004G212250, Sobic.006G215500, Sobic.006G245600, Sobic.004G170500, Sobic.004G031700, Sobic.010G098600, Sobic.006G269700, Sobic.007G123300, Sobic.007G123500, Sobic.002G100950, Sobic.002G322101, Sobic.002G015900, Sobic.004G302700, Sobic.006G249200, Sobic.005G063100, Sobic.004G146800, Sobic.006G140000, Sobic.006G145200, Sobic.006G011800, Sobic.009G176000, Sobic.003G355300, Sobic.002G237900, Sobic.003G234500,
Sobic.004G053400, Sobic.010G137200, Sobic.007G223150, Sobic.007G160600, Sobic.010G012500, Sobic.008G072050, Sobic.003G123000, Sobic.004G048600, Sobic.003G289400, Sobic.002G358400, Sobic.001G024500, Sobic.004G013800, Sobic.001G092400, Sobic.001G097700, Sobic.K006300, Sobic.007G020700, Sobic.003G171032, Sobic.003G039600, Sobic.005G217400, Sobic.003G028900, Sobic.009G254900, Sobic.010G076400, Sobic.004G106800, Sobic.001G540900, Sobic.003G015950,
Sobic.003G023500, Sobic.002G210100, Sobic.002G007200, Sobic.010G155901, Sobic.002G255700, Sobic.004G311550, Sobic.004G067000, Sobic.008G185600, Sobic.002G015600, Sobic.004G331800, Sobic.003G440300, Sobic.002G067800, Sobic.001G371100, Sobic.002G274100, Sobic.006G042800, Sobic.008G069100, Sobic.003G131600, Sobic.006G217200, Sobic.003G253800, Sobic.002G344100, Sobic.010G274900, Sobic.002G430400, Sobic.007G048101, Sobic.002G143900, Sobic.008G035633,
Sobic.001G488700, Sobic.001G512400, Sobic.005G000300, Sobic.004G349400, Sobic.010G026600, Sobic.001G308100, Sobic.008G083500, Sobic.009G011700, Sobic.010G232300, Sobic.009G181300, Sobic.002G051450, Sobic.009G139200, Sobic.009G083450, Sobic.007G181900, Sobic.010G149300, Sobic.006G231800, Sobic.003G036200, Sobic.006G271900, Sobic.002G184450, Sobic.001G479600, Sobic.009G033600, Sobic.001G261488, Sobic.002G091800, Sobic.003G429101, Sobic.010G107300,
Sobic.006G280500, Sobic.008G147000, Sobic.008G138600, Sobic.004G346500, Sobic.004G039000, Sobic.007G206500, Sobic.003G307801, Sobic.003G425100, Sobic.006G118850, Sobic.007G183050, Sobic.008G007800, Sobic.004G060700, Sobic.004G097900, Sobic.002G359400, Sobic.002G174900, Sobic.005G160500, Sobic.010G209400, Sobic.003G280800, Sobic.005G182100, Sobic.008G192800, Sobic.003G256700, Sobic.006G280050, Sobic.002G034301, Sobic.002G212100, Sobic.001G035000,
Sobic.005G207500, Sobic.002G015800, Sobic.002G417401, Sobic.006G013000, Sobic.010G006800, Sobic.009G077600, Sobic.002G427700, Sobic.010G045500, Sobic.006G178800, Sobic.010G123901, Sobic.004G116500, Sobic.007G022700, Sobic.008G007700, Sobic.001G001000, Sobic.007G094000, Sobic.010G248800, Sobic.004G117200, Sobic.002G254600, Sobic.005G124200, Sobic.002G046600, Sobic.003G130700, Sobic.002G337100, Sobic.002G354800, Sobic.007G019000, Sobic.002G168700,
Sobic.002G239400, Sobic.004G149400, Sobic.004G306700, Sobic.002G011100, Sobic.005G044600, Sobic.003G263300, Sobic.001G477400, Sobic.003G092400, Sobic.006G054800, Sobic.006G017600, Sobic.008G179600, Sobic.002G203900, Sobic.006G004200, Sobic.004G042000, Sobic.007G155700, Sobic.002G219400, Sobic.004G077400, Sobic.004G154600, Sobic.006G274200, Sobic.007G028900, Sobic.002G419600, Sobic.003G325800, Sobic.005G232200, Sobic.004G209300, Sobic.008G065700,
Sobic.001G135500, Sobic.002G144666, Sobic.008G154000, Sobic.003G279000, Sobic.004G267000, Sobic.005G132000, Sobic.001G045500, Sobic.002G316200, Sobic.001G082800, Sobic.005G209500, Sobic.004G304200, Sobic.007G062200, Sobic.001G543300, Sobic.001G237250, Sobic.003G136000, Sobic.003G108300, Sobic.010G052500, Sobic.001G134800, Sobic.001G288700, Sobic.010G150325, Sobic.003G056900, Sobic.007G186400, Sobic.010G150100, Sobic.010G125900, Sobic.008G177700,
Sobic.002G205700, Sobic.001G429300, Sobic.006G079100, Sobic.005G054800, Sobic.002G123100, Sobic.005G170700, Sobic.004G235200, Sobic.007G223100, Sobic.001G320400, Sobic.006G045000, Sobic.002G037700, Sobic.004G164500, Sobic.002G285375, Sobic.007G036400, Sobic.010G128900, Sobic.010G209100, Sobic.003G372100, Sobic.004G353700, Sobic.001G025800, Sobic.003G052800, Sobic.004G052000, Sobic.001G521700, Sobic.002G302500, Sobic.005G133700, Sobic.001G513300,
Sobic.002G176900, Sobic.007G030100, Sobic.008G122250, Sobic.002G411600, Sobic.010G133150, Sobic.008G045000, Sobic.004G090600, Sobic.004G288100, Sobic.004G305200, Sobic.001G296700, Sobic.010G249500, Sobic.006G168500, Sobic.003G409700, Sobic.005G075200, Sobic.001G203450, Sobic.002G092901, Sobic.002G400800, Sobic.009G125000, Sobic.009G228000, Sobic.004G081000, Sobic.005G072500, Sobic.003G091200, Sobic.005G211700, Sobic.003G129200, Sobic.003G069800,
Sobic.009G180200, Sobic.009G194100, Sobic.004G031400, Sobic.006G147400, Sobic.010G214100, Sobic.010G256433, Sobic.009G055200, Sobic.002G299300, Sobic.002G141450, Sobic.003G207300, Sobic.007G137750, Sobic.007G032100, Sobic.003G400100, Sobic.002G093150, Sobic.005G225200, Sobic.003G444700, Sobic.010G102000, Sobic.006G057200, Sobic.003G115100, Sobic.002G422100, Sobic.001G008300, Sobic.002G325600, Sobic.005G183400, Sobic.009G183400, Sobic.003G173400,
Sobic.007G063000, Sobic.010G206800, Sobic.005G175150, Sobic.006G109100, Sobic.001G409300, Sobic.004G039900, Sobic.003G418100, Sobic.001G358900, Sobic.004G269300, Sobic.002G241500, Sobic.003G036100, Sobic.009G043000, Sobic.007G089900, Sobic.002G054901, Sobic.001G037700, Sobic.007G180700, Sobic.003G229600, Sobic.004G069500, Sobic.010G104500, Sobic.007G211000, Sobic.001G249800, Sobic.004G278100, Sobic.009G236000, Sobic.006G022400, Sobic.001G476700,
Sobic.009G165950, Sobic.002G280100, Sobic.005G102401, Sobic.004G324900, Sobic.004G102700, Sobic.003G001100, Sobic.K005900, Sobic.004G181000, Sobic.003G334000, Sobic.010G130900, Sobic.003G188300, Sobic.003G434900, Sobic.003G265900, Sobic.005G019100, Sobic.009G253800, Sobic.009G121750, Sobic.002G077100, Sobic.010G181100, Sobic.009G184100, Sobic.004G163700, Sobic.003G378400, Sobic.006G088450, Sobic.001G489075, Sobic.010G008000, Sobic.003G369000,
Sobic.008G192400, Sobic.004G147300, Sobic.005G073800, Sobic.002G334400, Sobic.002G129300, Sobic.006G056300, Sobic.004G156100, Sobic.010G268900, Sobic.009G244450, Sobic.002G042400, Sobic.001G426300, Sobic.002G343901, Sobic.002G120200, Sobic.007G013601, Sobic.010G149500, Sobic.007G143000, Sobic.004G240500, Sobic.004G022300, Sobic.006G146600, Sobic.003G406600, Sobic.005G220800, Sobic.001G462200, Sobic.004G004800, Sobic.001G461400, Sobic.009G057200,
Sobic.006G174050, Sobic.004G303600, Sobic.007G040800, Sobic.004G358600, Sobic.005G012200, Sobic.009G241801, Sobic.003G430500, Sobic.004G198600, Sobic.007G080600, Sobic.010G044900, Sobic.005G194200, Sobic.010G017300, Sobic.003G435300, Sobic.009G112200, Sobic.002G153900, Sobic.007G217300, Sobic.002G274400, Sobic.003G048200, Sobic.003G127800, Sobic.010G120400, Sobic.005G135700, Sobic.004G076850, Sobic.010G181800, Sobic.002G102500, Sobic.001G168250,
Sobic.008G178400, Sobic.007G014700, Sobic.010G011000, Sobic.003G189000, Sobic.006G060800, Sobic.009G106000, Sobic.009G188750, Sobic.004G133000, Sobic.004G202500, Sobic.001G354000, Sobic.008G180200, Sobic.001G526100, Sobic.007G162500, Sobic.002G191300, Sobic.004G036600, Sobic.007G045800, Sobic.005G055000, Sobic.002G180000, Sobic.010G157700, Sobic.009G257400, Sobic.001G322100, Sobic.001G421400, Sobic.006G250500, Sobic.010G259266, Sobic.003G329300,
Sobic.001G151200, Sobic.010G008700, Sobic.004G122800, Sobic.003G052200, Sobic.002G418700, Sobic.003G279500, Sobic.002G191200, Sobic.001G497300, Sobic.007G183300, Sobic.001G047600, Sobic.002G399200, Sobic.005G164900, Sobic.001G196800, Sobic.001G261557, Sobic.003G285800, Sobic.010G183800, Sobic.001G202900, Sobic.005G227300, Sobic.002G260900, Sobic.002G047000, Sobic.009G215901, Sobic.002G298300, Sobic.004G023100, Sobic.002G000600, Sobic.001G015500,
Sobic.001G533200, Sobic.009G133300, Sobic.004G076900, Sobic.008G168000, Sobic.003G013400, Sobic.005G086900, Sobic.008G131800, Sobic.004G302900, Sobic.001G535800, Sobic.001G037150, Sobic.004G311000, Sobic.002G001100, Sobic.002G254800, Sobic.001G147800, Sobic.007G060100, Sobic.010G271100, Sobic.010G232750, Sobic.003G162100, Sobic.009G016800, Sobic.006G117500, Sobic.006G273500, Sobic.010G043400, Sobic.004G002000, Sobic.006G061900, Sobic.005G222100,
Sobic.010G139100, Sobic.008G174650, Sobic.007G091400, Sobic.004G099600, Sobic.003G365500, Sobic.005G186700, Sobic.005G217600, Sobic.005G148700, Sobic.003G139000, Sobic.008G052000, Sobic.009G026300, Sobic.004G176700, Sobic.001G048700, Sobic.001G338600, Sobic.002G317200, Sobic.004G172500, Sobic.002G288800, Sobic.003G368000, Sobic.010G039000, Sobic.010G224800, Sobic.010G111300, Sobic.010G061100, Sobic.009G000900, Sobic.002G008100, Sobic.001G137200,
Sobic.010G259400, Sobic.009G149200, Sobic.002G252100, Sobic.009G121400, Sobic.007G102150, Sobic.005G099300, Sobic.004G012100, Sobic.002G306201, Sobic.007G218800, Sobic.002G181600, Sobic.005G231500, Sobic.010G277500, Sobic.001G099900, Sobic.001G334100, Sobic.005G182900, Sobic.004G097500, Sobic.009G228700, Sobic.010G027700, Sobic.005G210850, Sobic.003G367451, Sobic.007G127700, Sobic.001G369701, Sobic.007G069200, Sobic.005G082900, Sobic.008G026000
